One subsystem of Path2Models BMID000000142276, a genome-scale metabolic model of Dictyostelium purpureum: 1 reaction and 1 gene.
The model assigns no subsystems; reactions are grouped by the KEGG pathway of their KEGG reaction, so a group may be only a fragment of its pathway. Arrows are two-way because the pipeline did not curate directions.

1. Acetyl-CoA:carbon-dioxide ligase (ADP-forming), EC 6.4.1.2
   H(+) + malonyl-CoA(5-) + ADP + phosphate <=> acetyl-CoA(4-) + ATP + bicarbonate  (intracellular)
   Genes: DICPUDRAFT_50897

Subsystem: Aflatoxin biosynthesis